Murein Recycling in Lysobacter arseniciresistens ZS79
Subsystem of EMBL GEMs Lysobacter arseniciresistens ZS79, a genome-scale metabolic model of Lysobacter arseniciresistens ZS79. It holds 24 reactions and 18 genes.
The model file names no subsystems; reactions are grouped by the subsystem or pathway that their identifiers have in BiGG, VMH, KEGG or MetaCyc, so a group may be only a fragment of its pathway.

reaction | equation | compartment | EC | gene rule | PMID
MDDEP4pp: Murein D,D-endopeptidase (murein4px4px4p) (periplasm) | H2O + Three disacharide linked murein units (tetrapeptide crosslinked tetrapeptide (A2pm->D-ala) & tetrapeptide corsslinked tetrapeptide (A2pm->D-ala)) (middle of chain) => Three disacharide linked murein units (tetrapeptide crosslinked tetrapeptide (A2pm->D-ala), one uncrosslinked tetrapaptide) (middle of chain) | periplasm | - | - | -
MLTGY4pp: Murein lytic transglycosylase (murein4px4p4p) (periplasm) | Three disacharide linked murein units (tetrapeptide crosslinked tetrapeptide (A2pm->D-ala), one uncrosslinked tetrapaptide) (middle of chain) => N-Acetyl-D-glucosamine(anhydrous)N-Acetylmuramyl-tetrapeptide + Two disacharide linked murein units, tetrapeptide corsslinked tetrapeptide (A2pm->D-ala) (middle of chain) | periplasm | - | WP_036209112.1 or WP_036210955.1 or WP_081974680.1 or WP_081974982.1 | -
AGM4PApp: N-Acetyl-D-glucosamine(anhydrous)N-Acetylmuramyl-tetrapeptide amidase (periplasm) | N-Acetyl-D-glucosamine(anhydrous)N-Acetylmuramyl-tetrapeptide + H2O => L-alanine-D-glutamate-meso-2,6-diaminoheptanedioate-D-alanine + N-Acetyl-D-glucosamine(anhydrous)N-Acetylmuramic acid | periplasm | - | WP_052101565.1 or WP_081974990.1 | -
AGMt2pp: GlcNAc-anhMurNAc transport in via proton symport (periplasm) | N-Acetyl-D-glucosamine(anhydrous)N-Acetylmuramic acid [periplasm] + H+ [periplasm] => N-Acetyl-D-glucosamine(anhydrous)N-Acetylmuramic acid [cytosol] + H+ [cytosol] | several | - | WP_081974882.1 | -
AGMH: N-Acetyl-D-glucosamine(anhydrous)N-Acetylmuramyl beta -1,4-N-acetylglucosaminidase | N-Acetyl-D-glucosamine(anhydrous)N-Acetylmuramic acid + H2O => N-Acetyl-D-glucosamine + 1,6-anhydrous-N-Acetylmuramate | cytosol | - | WP_036206970.1 or WP_081975028.1 | -
ACGAMK: N-acetylglucosamine kinase | N-Acetyl-D-glucosamine + ATP => N-Acetyl-D-glucosamine 6-phosphate + ADP + H+ | cytosol | 2.7.1.59 | - | -
ANHMK: 1,6-anhydrous-N-Acetylmuramate kinase | 1,6-anhydrous-N-Acetylmuramate + ATP + H2O => N-acetylmuramate 6-phosphate + ADP + H+ | cytosol | - | WP_036211185.1 | -
AGM4Pt2pp: GlcNAc-anhMurNAc tetrapeptide transport in via proton symport (periplasm) | N-Acetyl-D-glucosamine(anhydrous)N-Acetylmuramyl-tetrapeptide [periplasm] + H+ [periplasm] => N-Acetyl-D-glucosamine(anhydrous)N-Acetylmuramyl-tetrapeptide [cytosol] + H+ [cytosol] | several | - | WP_081974882.1 | -
AGM4PA: N-Acetyl-D-glucosamine(anhydrous)N-Acetylmuramyl-tetrapeptide amidase | N-Acetyl-D-glucosamine(anhydrous)N-Acetylmuramyl-tetrapeptide + H2O => L-alanine-D-glutamate-meso-2,6-diaminoheptanedioate-D-alanine + N-Acetyl-D-glucosamine(anhydrous)N-Acetylmuramic acid | cytosol | - | WP_052101385.1 or WP_081974990.1 | -
UM4PL: UDP-N-acetylmuramate:L-alanyl-gamma-D-glutamyl-meso-diaminopimelate-D-alanine ligase | L-alanine-D-glutamate-meso-2,6-diaminoheptanedioate-D-alanine + ATP + UDP-N-acetylmuramate => ADP + H+ + Phosphate + UDP-N-acetylmuramoyl-L-alanyl-D-gamma-glutamyl-meso-2,6-diaminopimelate-D-alanine | cytosol | - | WP_036212435.1 | -
UM4PCP: UDP-N-acetylmuramoyl-L-alanyl-D-gamma-glutamyl-meso-2,6-diaminopimelate-D-alanine L,D-carboxypeptidase | H2O + UDP-N-acetylmuramoyl-L-alanyl-D-gamma-glutamyl-meso-2,6-diaminopimelate-D-alanine => D-Alanine + UDP-N-acetylmuramoyl-L-alanyl-D-gamma-glutamyl-meso-2,6-diaminopimelate | cytosol | - | - | -
AGM4PH: N-Acetyl-D-glucosamine(anhydrous)N-Acetylmuramyl-tetrapeptide beta -1,4-N-acetylglucosaminidase | N-Acetyl-D-glucosamine(anhydrous)N-Acetylmuramyl-tetrapeptide + H2O => N-Acetyl-D-glucosamine + 1,6-anhydrous-N-Acetylmuramyl-tetrapeptide | cytosol | - | WP_036206970.1 or WP_081975028.1 | -
AM4PA: Anhydrous-N-Acetylmuramyl-tetrapeptide amidase | 1,6-anhydrous-N-Acetylmuramyl-tetrapeptide + H2O => L-alanine-D-glutamate-meso-2,6-diaminoheptanedioate-D-alanine + 1,6-anhydrous-N-Acetylmuramate | cytosol | - | WP_052101385.1 or WP_081974990.1 | -
MDDEP1pp: Murein D,D-endopeptidase (murein4px4p) (periplasm) | H2O + Two disacharide linked murein units, tetrapeptide corsslinked tetrapeptide (A2pm->D-ala) (middle of chain) => Two linked disacharide tetrapeptide murein units (uncrosslinked, middle of chain) | periplasm | - | - | -
MLTGY1pp: Murein lytic transglycosylase (murein4p4p) (periplasm) | Two linked disacharide tetrapeptide murein units (uncrosslinked, middle of chain) => 2 N-Acetyl-D-glucosamine(anhydrous)N-Acetylmuramyl-tetrapeptide | periplasm | - | WP_036209112.1 or WP_036210955.1 or WP_081974680.1 or WP_081974982.1 | -
MLDEP2pp: Murein L,D-endopeptidase (murein5px3p) (periplasm) | H2O + Two disacharide linked murein units, pentapeptide corsslinked tripeptide (A2pm->A2pm) (middle of chain) => Two linked disacharide pentapeptide and tripeptide murein units (uncrosslinked, middle of chain) | periplasm | - | WP_036206418.1 or WP_036208823.1 or WP_036210221.1 or WP_036213478.1 or WP_036213746.1 or WP_052101218.1 | -
MLTGY2pp: Murein lytic transglycosylase (murein4p3p) (periplasm) | Two linked disacharide tetrapeptide and tripeptide murein units (uncrosslinked, middle of chain) => N-Acetyl-D-glucosamine(anhydrous)N-Acetylmuramyl-tripeptide + N-Acetyl-D-glucosamine(anhydrous)N-Acetylmuramyl-tetrapeptide | periplasm | - | WP_036209112.1 or WP_036210955.1 or WP_081974680.1 or WP_081974982.1 | -
AGM3PApp: N-Acetyl-D-glucosamine(anhydrous)N-Acetylmuramyl-tripeptide amidase (periplasm) | N-Acetyl-D-glucosamine(anhydrous)N-Acetylmuramyl-tripeptide + H2O => L-alanine-D-glutamate-meso-2,6-diaminoheptanedioate + N-Acetyl-D-glucosamine(anhydrous)N-Acetylmuramic acid | periplasm | - | WP_052101565.1 or WP_081974990.1 | -
AGM3Pt2pp: GlcNAc-anhMurNAc tripeptide transport in via proton symport (periplasm) | N-Acetyl-D-glucosamine(anhydrous)N-Acetylmuramyl-tripeptide [periplasm] + H+ [periplasm] => N-Acetyl-D-glucosamine(anhydrous)N-Acetylmuramyl-tripeptide [cytosol] + H+ [cytosol] | several | - | WP_081974882.1 | -
AGM3PA: N-Acetyl-D-glucosamine(anhydrous)N-Acetylmuramyl-tripeptide amidase | N-Acetyl-D-glucosamine(anhydrous)N-Acetylmuramyl-tripeptide + H2O => L-alanine-D-glutamate-meso-2,6-diaminoheptanedioate + N-Acetyl-D-glucosamine(anhydrous)N-Acetylmuramic acid | cytosol | - | WP_052101385.1 or WP_081974990.1 | -
UM3PL: UDP-N-acetylmuramate:L-alanyl-gamma-D-glutamyl-meso-diaminopimelate ligase | L-alanine-D-glutamate-meso-2,6-diaminoheptanedioate + ATP + UDP-N-acetylmuramate => ADP + H+ + Phosphate + UDP-N-acetylmuramoyl-L-alanyl-D-gamma-glutamyl-meso-2,6-diaminopimelate | cytosol | - | WP_036212435.1 | -
AGM3PH: N-Acetyl-D-glucosamine(anhydrous)N-Acetylmuramyl-tripeptide beta -1,4-N-acetylglucosaminidase | N-Acetyl-D-glucosamine(anhydrous)N-Acetylmuramyl-tripeptide + H2O => N-Acetyl-D-glucosamine + 1,6-anhydrous-N-Acetylmuramyl-tripeptide | cytosol | - | WP_036206970.1 or WP_081975028.1 | -
AM3PA: Anhydrous-N-Acetylmuramyl-tripeptide amidase | 1,6-anhydrous-N-Acetylmuramyl-tripeptide + H2O => L-alanine-D-glutamate-meso-2,6-diaminoheptanedioate + 1,6-anhydrous-N-Acetylmuramate | cytosol | - | WP_052101385.1 or WP_081974990.1 | -
MLTGY3pp: Murein lytic transglycosylase (murein3p3p) (periplasm) | Two linked disacharide tripeptide murein units (uncrosslinked, middle of chain) => 2 N-Acetyl-D-glucosamine(anhydrous)N-Acetylmuramyl-tripeptide | periplasm | - | WP_036209112.1 or WP_036210955.1 or WP_081974680.1 or WP_081974982.1 | -